# Cell wall organisation > lignin > monolignol conjugation and polymerization > lignin laccase

Organism: Amborella trichopoda
Source: MapMan bin assignment (PLAZA 5.0)

Genes assigned to this bin (7):
- ATR0559G132
- ATR0559G148
- ATR0559G292
- ATR0559G345
- ATR0712G066
- ATR0712G172
- ATR0796G083

Identifier: 21.6.2.2
Parent bin: Cell wall organisation > lignin > monolignol conjugation and polymerization
